Galactose metabolism in Hondaea fermentalgiana

Class: Carbohydrate metabolism. Proteins placed by automatic annotation (unreviewed entries).

Member: UDP-glucose 4-epimerase (EC 5.1.3.2). Genes: FCC1311_014912 (A0A2R5GBZ6)
  UDP-alpha-D-glucose = UDP-alpha-D-galactose [RHEA:22168]
